Ubiquinone biosynthesis in Escherichia coli S88

Class: Cofactor biosynthesis. Proteins placed by automatic annotation (unreviewed entries).

Member: 4-hydroxy-3-polyprenylbenzoate decarboxylase (EC 4.1.1.98). Genes: ubiD (ECS88_4291, B7MHC8)
  a 4-hydroxy-3-(all-trans-polyprenyl)benzoate + H(+) = a 2-(all-trans-polyprenyl)phenol + CO2 [RHEA:41680]
Other members. Genes: yqiC (ECS88_3445, B7MAC4), yhbT (ECS88_3541, B7MB78), yhbU (ECS88_3542, B7MB79), yhbV (ECS88_3543, B7MB80), ubiF (ECS88_0697, B7MFS8), yigP (ECS88_4284, B7MHC1), visC (ECS88_3186, B7MM92), ubiH (ECS88_3187, B7MM93)
